Glyoxylate and dicarboxylate metabolism in Planococcus kocurii ATCC 43650
Subsystem of EMBL GEMs Planococcus kocurii ATCC 43650, a genome-scale metabolic model of Planococcus kocurii ATCC 43650. It holds 4 reactions and 6 genes.
The model file names no subsystems; reactions are grouped by the subsystem or pathway that their identifiers have in BiGG, VMH, KEGG or MetaCyc, so a group may be only a fragment of its pathway.

1. Glycolate oxidase, EC 1.1.3.15
   Glycolate + O2 -> Glyoxylate + Hydrogen peroxide  (cytosol)
   Genes: WP_058386175.1

2. Glyoxylate oxidase
   Glyoxylate + H2O + Nicotinamide adenine dinucleotide -> 2 H+ + Nicotinamide adenine dinucleotide - reduced + Oxalate  (cytosol)
   Genes: WP_058384221.1 or WP_058385333.1 or WP_058386072.1

3. Serine-glyoxilate aminotransferase, EC 2.6.1.45
   Glyoxylate + L-Serine <-> Glycine + Hydroxypyruvate  (cytosol)
   Genes: WP_058384284.1

4. Glycine oxidase, EC 1.4.3.19, 1.4.3.3
   Glycine + H2O + O2 -> Glyoxylate + Hydrogen peroxide + Ammonium  (cytosol)
   Genes: WP_058386972.1

Genes: WP_058384221.1, WP_058385333.1, WP_058386072.1, WP_058386175.1, WP_058386972.1, WP_058384284.1